A KEGG organism pathway
Organism: Brachybacterium sp. SGAir0954 (Prokaryotes > Bacteria > Actinomycetota > Brachybacterium)
Genes are placed on KEGG's reference pathway by orthology. The organism may not use every step.

Reactions
- (6Z,9Z,12Z,15Z,18Z,21Z)-Tetracosahexaenoyl-CoA => (2E,6Z,9Z,12Z,15Z,18Z,21Z)-Tetracosaheptaenoyl-CoA. (6Z,9Z,12Z,15Z,18Z,21Z)-Tetracosahexaenoyl-CoA + Oxygen <=> (2E,6Z,9Z,12Z,15Z,18Z,21Z)-Tetracosaheptaenoyl-CoA + Hydrogen peroxide (R07934, EC 1.3.3.6). Catalysed by acyl-CoA oxidase: C1N80_07240.
- (6Z,9Z,12Z,15Z,18Z)-Tetracosapentaenoyl-CoA => (2E,6Z,9Z,12Z,15Z,18Z)-Tetracosahexaenoyl-CoA. (6Z,9Z,12Z,15Z,18Z)-Tetracosapentaenoyl-CoA + Oxygen <=> (2E,6Z,9Z,12Z,15Z,18Z)-Tetracosahexaenoyl-CoA + Hydrogen peroxide (R07950, EC 1.3.3.6). Catalysed by acyl-CoA oxidase: C1N80_07240.
- Palmitoyl-CoA => Hexadecanoic acid. Palmitoyl-CoA + H2O <=> CoA + Hexadecanoic acid (R01274, EC 3.1.2.2, 3.1.2.20, 3.1.2.-). Catalysed by acyl-CoA thioesterase I: C1N80_09135; acyl-CoA thioesterase II: C1N80_13075; acyl-CoA thioesterase: C1N80_01955.

The pathway described above: Biosynthesis of unsaturated fatty acids - Brachybacterium sp. SGAir0954
KEGG pathway brr01040
Class: Metabolism > Lipid metabolism
